Histidine metabolism in Alteromonas sp. (strain SN2)
Subsystem of Path2Models BMID000000141450, a genome-scale metabolic model of Alteromonas sp. (strain SN2). It holds 12 reactions and 23 genes.
The model assigns no subsystems; reactions are grouped by the KEGG pathway of their KEGG reaction, so a group may be only a fragment of its pathway. Arrows are two-way because the pipeline did not curate directions.

- ATP + 5-phosphoribosyl diphosphate ⇌ diphosphate(3-) + 1-(5-phospho-D-ribosyl)-ATP in the intracellular. 1-(5-phospho-D-ribosyl)-ATP:diphosphate phospho-alpha-D-ribosyl-transferase (EC 2.4.2.17), encoded by hisG [ambt_04675] or MetaCyc_GHV1_950_MONOMER. KEGG R01071.
- H(+) + diphosphate(3-) + 1-(5-phosphoribosyl)-5'-AMP ⇌ 1-(5-phospho-D-ribosyl)-ATP + H2O in the intracellular. Phosphoribosyl-ATP pyrophosphohydrolase (EC 3.6.1.31), encoded by hisIE [ambt_04640] or MetaCyc_GHV1_943_MONOMER. KEGG R04035.
- 3-(imidazol-4-yl)-2-oxopropyl phosphate(2-) + L-glutamate ⇌ L-histidinol phosphate(1-) + 2-oxoglutarate in the intracellular. 5-Amino-2-oxopentanoate:2-oxoglutarate aminotransferase (EC 2.6.1.9), encoded by AMBT_RS00890 [ambt_00855] or hisC [ambt_04665] or AMBT_RS05975 [ambt_06085] or MetaCyc_GHV1_1220_MONOMER or MetaCyc_GHV1_948_MONOMER. KEGG R03243.
- L-histidinol(1+) + phosphate ⇌ L-histidinol phosphate(1-) + H2O in the intracellular. L-Histidinol-phosphate phosphohydrolase (EC 3.1.3.15), encoded by hisB [ambt_04660] or MetaCyc_GHV1_947_MONOMER. KEGG R03013.
- 3-(imidazol-4-yl)-2-oxopropyl phosphate(2-) + H2O ⇌ D-erythro-1-(imidazol-4-yl)glycerol 3-phosphate(2-) in the intracellular. D-erythro-1-(Imidazol-4-yl)glycerol 3-phosphate hydro-lyase (EC 4.2.1.19), encoded by hisB [ambt_04660] or MetaCyc_GHV1_947_MONOMER. KEGG R03457.
- H(+) + D-erythro-1-(imidazol-4-yl)glycerol 3-phosphate(2-) + 5-amino-1-(5-phospho-D-ribosyl)imidazole-4-carboxamide(2-) + L-glutamate ⇌ 5-[(5-phospho-1-deoxy-D-ribulos-1-ylimino)methylamino]-1-(5-phospho-D-ribosyl)imidazole-4-carboxamide + L-glutamine zwitterion in the intracellular. R04558 (EC 2.4.2.-, 4.1.3.-), encoded by hisF [ambt_04645] or hisH [ambt_04655] or MetaCyc_GHV1_944_MONOMER or MetaCyc_GHV1_946_MONOMER. KEGG R04558.
- 1-(5-phospho-D-ribosyl)-5-[(5-phospho-D-ribosylamino)methylideneamino]imidazole-4-carboxamide(4-) ⇌ 5-[(5-phospho-1-deoxy-D-ribulos-1-ylimino)methylamino]-1-(5-phospho-D-ribosyl)imidazole-4-carboxamide in the intracellular. N-(5'-Phospho-D-ribosylformimino)-5-amino-1- (5''-phospho-D-ribosyl)-4-imidazolecarboxamide ketol-isomerase (EC 5.3.1.16), encoded by hisA [ambt_04650] or MetaCyc_GHV1_945_MONOMER. KEGG R04640.
- 1-(5-phospho-D-ribosyl)-5-[(5-phospho-D-ribosylamino)methylideneamino]imidazole-4-carboxamide(4-) ⇌ 1-(5-phosphoribosyl)-5'-AMP + H2O in the intracellular. 1-(5-phospho-D-ribosyl)-AMP 1,6-hydrolase (EC 3.5.4.19), encoded by hisIE [ambt_04640] or MetaCyc_GHV1_943_MONOMER. KEGG R04037.
- H2O + N-formyl-L-aspartate(2-) ⇌ formate + L-aspartate(1-) in the intracellular. N-Formyl-L-aspartate amidohydrolase (EC 3.5.1.15, 3.5.1.8), encoded by AMBT_RS02235 [ambt_02255]. KEGG R00526.
- 2 H(+) + NADH(2-) + imidazole-4-acetate ⇌ imidazole-4-acetaldehyde + H2O + NAD(+) in the intracellular. Imidazole acetaldehyde:NAD+ oxidoreductase (EC 1.2.1.3), encoded by exaC [ambt_01100] or AMBT_RS15550 [ambt_15795] or MetaCyc_GHV1_3175_MONOMER. KEGG R04065.
- H2O + L-histidinal + NAD(+) ⇌ 2 H(+) + NADH(2-) + L-histidine zwitterion in the intracellular. L-histidinal:NAD+ oxidoreductase (EC 1.1.1.23), encoded by hisD [ambt_04670] or MetaCyc_GHV1_949_MONOMER. KEGG R01163.
- H(+) + NADH(2-) + L-histidinal ⇌ L-histidinol(1+) + NAD(+) in the intracellular. L-Histidinol:NAD+ oxidoreductase (EC 1.1.1.23), encoded by hisD [ambt_04670] or MetaCyc_GHV1_949_MONOMER. KEGG R03012.

Genes: exaC, AMBT_RS15550, MetaCyc_GHV1_3175_MONOMER, hisG, MetaCyc_GHV1_950_MONOMER, hisD, MetaCyc_GHV1_949_MONOMER, hisB, MetaCyc_GHV1_947_MONOMER, AMBT_RS00890, hisC, AMBT_RS05975, MetaCyc_GHV1_1220_MONOMER, MetaCyc_GHV1_948_MONOMER, hisA, MetaCyc_GHV1_945_MONOMER, hisIE, MetaCyc_GHV1_943_MONOMER, hisF, hisH, MetaCyc_GHV1_944_MONOMER, MetaCyc_GHV1_946_MONOMER, AMBT_RS02235